# Flagellar assembly - Burkholderia thailandensis E254
KEGG pathway bthe02040
Organism: Burkholderia thailandensis E254 (Prokaryotes > Bacteria > Betaproteobacteria > Burkholderia)
Derived from the reference map by orthology, which does not show that the pathway is active here.
Class: Cellular Processes > Cell motility

## Genes
* fliE (BTN_1218): flagellar hook-basal body complex protein FliE [K02408]
* BTN_4955: flagellar hook-basal body complex FliE family protein [K02408]
* fliF (BTN_1217): flagellar M-ring protein FliF [K02409]
* fliF (BTN_4956): flagellar M-ring protein FliF [K02409]
* fliG (BTN_1216): flagellar motor switch protein FliG [K02410]
* BTN_4957: fliG C-terminal domain protein [K02410]
* BTN_1215: flagellar assembly FliH family protein [K02411]
* BTN_4958: flagellar assembly FliH family protein [K02411]
* fliI (BTN_1214): flagellar protein export ATPase FliI [K02412; EC 7.4.2.8]
* BTN_4959: ATPase FliI/YscN family protein [K02412; EC 7.4.2.8]
* fliJ (BTN_1213): flagellar export protein FliJ [K02413]
* BTN_1212: flagellar hook-length control FliK family protein [K02414]
* BTN_4964: flagellar hook-length control FliK family protein [K02414]
* BTN_1050: flagellar basal body-associated FliL family protein [K02415]
* BTN_4965: hypothetical protein [K02415]
* fliM (BTN_1051): flagellar motor switch protein FliM [K02416]
* BTN_4954: surface presentation of antigens family protein [K02416]
* fliN (BTN_1052): flagellar motor switch protein FliN [K02417]
* fliN (BTN_4953): flagellar motor switch protein FliN [K02417]
* fliO (BTN_1053): flagellar biosynthetic protein FliO [K02418]
* fliP (BTN_1054): flagellar biosynthetic protein FliP [K02419]
* BTN_4952: fliP family protein [K02419]
* fliQ (BTN_1055): flagellar biosynthetic protein FliQ [K02420]
* BTN_4951: bacterial export s, 3 family protein [K02420]
* fliR (BTN_1056): flagellar biosynthetic protein FliR [K02421]
* BTN_4950: bacterial export s, 1 family protein [K02421]
* flhA (BTN_4948): flagellar biosynthesis protein FlhA [K02400]
* flhA (BTN_861): flagellar biosynthesis protein FlhA [K02400]
* BTN_4949: flhB HrpN YscU SpaS family protein [K02401]
* flhB (BTN_862): flagellar biosynthetic protein FlhB [K02401]
* flgA (BTN_1254): flagella basal body P-ring formation protein FlgA [K02386]
* flgA (BTN_4969): flagella basal body P-ring formation protein FlgA [K02386]
* flgB (BTN_1255): flagellar basal-body rod protein FlgB [K02387]
* flgB (BTN_4971): flagellar basal-body rod protein FlgB [K02387]
* flgC (BTN_1256): flagellar basal-body rod protein FlgC [K02388]
* flgC (BTN_4972): flagellar basal-body rod protein FlgC [K02388]
* BTN_1257: flagellar hook capping region family protein [K02389]
* BTN_4973: flagellar hook capping region family protein [K02389]
* BTN_1258: flagellar hook-basal body family protein [K02390]
* BTN_4974: flagellar hook-basal body family protein [K02390]
* flgF (BTN_1259): flagellar basal-body rod protein FlgF [K02391]
* BTN_4975: flagellar hook-basal body family protein [K02391]
* flgF (BTN_1260): flagellar basal-body rod protein FlgF [K02392]
* flgG (BTN_4976): flagellar basal-body rod protein FlgG [K02392]
* BTN_1261: flagellar L-ring family protein [K02393]
* BTN_4977: flagellar L-ring family protein [K02393]
* BTN_1262: flagellar P-ring family protein [K02394]
* BTN_4978: flagellar P-ring family protein [K02394]
* flgJ (BTN_1263): flagellar rod assembly protein/muramidase FlgJ [K02395]
* BTN_4970: mannosyl-glycoendo-beta-N-acetylglucosaminidase family protein [K02395]
* BTN_4979: rod binding family protein [K02395]
* flgK (BTN_1265): flagellar hook-associated protein FlgK [K02396]
* flgK (BTN_4980): flagellar hook-associated protein FlgK [K02396]
* flgL (BTN_1266): flagellar hook-associated protein 3 [K02397]
* flgL (BTN_4981): flagellar hook-associated protein 3 [K02397]
* BTN_4937: bacterial flagellin helical region family protein [K02406]
* BTN_890: hypothetical protein [K02406]
* BTN_3952: flagellar hook-associated family protein [K02407]
* BTN_4961: flagellar hook-associated family protein [K02407]
* BTN_891: flagellar hook-associated family protein [K02407]
* fliS (BTN_1219): flagellar protein FliS [K02422]
* fliS (BTN_4962): flagellar protein FliS [K02422]
* BTN_1220: flagellar FliT family protein [K02423]
* BTN_892: flagellar FliT family protein [K02423]
* motA (BTN_4938): flagellar motor stator protein MotA [K02556]
* motA (BTN_877): flagellar motor stator protein MotA [K02556]
* BTN_4939: ompA family protein [K02557]
* BTN_876: ompA family protein [K02557]
* flgM (BTN_4967): flagellar biosynthesis anti-sigma factor FlgM [K02398]
* BTN_1253: flgN family protein [K02399]
* BTN_4968: flgN family protein [K02399]
* BTN_169: bacterial extracellular solute-binding s, 3 family protein [K02424]
* BTN_2580: bacterial extracellular solute-binding s, 3 family protein [K02424]
* BTN_1122: RNA polymerase sigma factor, sigma-70 family protein [K03086]
* BTN_1137: RNA polymerase sigma factor, sigma-70 family protein [K03086]
* rpoD (BTN_5402): RNA polymerase sigma factor RpoD [K03086]
* BTN_332: flagellar transcriptional activator family protein [K02403]
* BTN_879: flagellar transcriptional activator family protein [K02403]
* flhC (BTN_878): flagellar transcriptional regulator FlhC [K02402]
* rpoN (BTN_1498): RNA polymerase sigma-54 factor [K03092]
* BTN_4966: RNA polymerase sigma factor, FliA/WhiG family protein [K02405]
* BTN_858: RNA polymerase sigma factor, FliA/WhiG family protein [K02405]
